Nitrogen metabolism - Vibrio astriarenae
KEGG pathway vas00910
Organism: Vibrio astriarenae (Prokaryotes > Bacteria > other Gammaproteobacteria > Vibrio)
Genes are placed on KEGG's reference pathway by orthology. The organism may not use every step.
Class: Metabolism > Energy metabolism

Dissimilatory nitrate reduction, nitrate => ammonia (module M00530, complete in this genome):
1. Nitrate => Nitrite. Nitrite + Acceptor + H2O <=> Nitrate + Reduced acceptor (R00798, EC 1.7.99.-). Catalysed by assimilatory nitrate reductase catalytic subunit: GT360_09545; nitrate reductase (cytochrome): napA (GT360_19975); nitrate reductase (cytochrome), electron transfer subunit: GT360_19980. Alternatively: 2 Ferrocytochrome + Nitrate <=> 2 Ferricytochrome + Nitrite + H2O (R03071, EC 1.9.6.1). Catalysed by nitrate reductase (cytochrome): napA.
2. Nitrite => Ammonia. Ammonia + 3 NAD+ + 2 H2O <=> Nitrite + 3 NADH + 3 H+ (R00787, EC 1.7.1.15). Catalysed by nitrite reductase (NADH) large subunit: nirB (GT360_21230), nirB (GT360_09555); nitrite reductase (NADH) small subunit: nirD (GT360_09560), nirD (GT360_21235).

Further reactions:
  Nitrogen => Ammonia. 16 ATP + Nitrogen + 8 Reduced ferredoxin + 8 H+ + 16 H2O <=> 16 Orthophosphate + 16 ADP + 8 Oxidized ferredoxin + 2 Ammonia + Hydrogen (R05185, EC 1.18.6.1). Catalysed by nitrogenase molybdenum-iron protein alpha chain: nifD (GT360_06315); nitrogenase iron protein NifH: nifH (GT360_06310); nitrogenase molybdenum-iron protein beta chain: nifK (GT360_06320).
  Ammonia => L-Glutamine. ATP + L-Glutamate + Ammonia <=> ADP + Orthophosphate + L-Glutamine (R00253, EC 6.3.1.2). Catalysed by glutamine synthetase: GT360_13900.
  L-Glutamate <=> Ammonia. L-Glutamate + NAD+ + H2O <=> 2-Oxoglutarate + Ammonia + NADH + H+ (R00243, EC 1.4.1.2). Catalysed by glutamate dehydrogenase: GT360_07115.
  L-Glutamate <=> Ammonia. L-Glutamate + NADP+ + H2O <=> 2-Oxoglutarate + Ammonia + NADPH + H+ (R00248, EC 1.4.1.13). Catalysed by glutamate synthase (NADPH) large chain: gltB (GT360_11735), gltB (GT360_11745); glutamate synthase (NADPH) small chain: GT360_03270, gltD (GT360_11740), GT360_11750.
  L-Glutamine => L-Glutamate. 2 L-Glutamate + NADP+ <=> L-Glutamine + 2-Oxoglutarate + NADPH + H+ (R00114, EC 1.4.1.13). Catalysed by glutamate synthase (NADPH) large chain: gltB; glutamate synthase (NADPH) small chain: GT360_03270, gltD, GT360_11750.
  CO2 => HCO3-. HCO3- + H+ <=> CO2 + H2O (R10092, EC 4.2.1.1). Catalysed by carbonic anhydrase: GT360_12055.
  Hydroxylamine => Ammonia. Ammonia + NAD+ + H2O <=> Hydroxylamine + NADH + H+ (R00143, EC 1.7.99.1). Catalysed by hydroxylamine reductase: hcp (GT360_20620).

Other genes on the map:
  GT360_09565: NarK family nitrate/nitrite MFS transporter [K02575]
  GT360_06240: ABC transporter substrate-binding protein [K15576]
  GT360_06245: ABC transporter permease subunit [K15577]
  GT360_06250: ATP-binding cassette domain-containing protein [K15578; EC 7.3.2.4]

Modules complete in this genome:
  Dissimilatory nitrate reduction, nitrate => ammonia (M00530)
  Nitrogen fixation, nitrogen => ammonia (M00175)
